Organism: Calamus simplicifolius
Source: MapMan bin assignment (PLAZA 5.0)

Genes assigned to this bin (5):
CALSI_Maker00016160, CALSI_Maker00019518, CALSI_Maker00032931, CALSI_Maker00043330, CALSI_Maker00045133

MapMan bin: Vesicle trafficking > post-Golgi trafficking > vacuolar protein sorting > regulatory factor (COV1)
Identifier: 22.3.3.3
Parent bin: Vesicle trafficking > post-Golgi trafficking > vacuolar protein sorting
